L-homocysteine biosynthesis in Proteiniphilum saccharofermentans

Class: Amino-acid biosynthesis. Proteins placed by automatic annotation (unreviewed entries).

Sub-pathway: L-homocysteine from S-adenosyl-L-homocysteine
Step 1 of 1: adenosylhomocysteinase (EC 3.13.2.1). Genes: ahcY (PSM36_1913, A0A1R3T603)
  S-adenosyl-L-homocysteine + H2O = L-homocysteine + adenosine [RHEA:21708]
